L-isoleucine biosynthesis in Hyunsoonleella flava

Class: Amino-acid biosynthesis. Proteins placed by automatic annotation (unreviewed entries).

Sub-pathway: L-isoleucine from 2-oxobutanoate
Step 1 of 4: acetolactate synthase (EC 2.2.1.6). Genes: ilvN (EYD45_10800, A0A4Q9FCG9), ilvB (EYD45_10795, A0A4Q9FHN8)
  2 pyruvate + H(+) = (2S)-2-acetolactate + CO2 [RHEA:25249]
Step 2 of 4: ketol-acid reductoisomerase (NADP(+)) (EC 1.1.1.86); ketol-acid reductoisomerase [NAD(P)(+)] (EC 1.1.1.383). Genes: ilvC (EYD45_10805, A0A4Q9FC95)
  (2R)-2,3-dihydroxy-3-methylbutanoate + NADP(+) = (2S)-2-acetolactate + NADPH + H(+) [RHEA:22068]
  (2R,3R)-2,3-dihydroxy-3-methylpentanoate + NADP(+) = (S)-2-ethyl-2-hydroxy-3-oxobutanoate + NADPH + H(+) [RHEA:13493]
Step 3 of 4: dihydroxy-acid dehydratase (EC 4.2.1.9). Genes: ilvD (EYD45_10790, A0A4V2J9Y9)
  (2R)-2,3-dihydroxy-3-methylbutanoate = 3-methyl-2-oxobutanoate + H2O [RHEA:24809]
  (2R,3R)-2,3-dihydroxy-3-methylpentanoate = (S)-3-methyl-2-oxopentanoate + H2O [RHEA:27694]
Step 4 of 4: branched-chain-amino-acid transaminase (EC 2.6.1.42). Genes: EYD45_01640 (A0A4Q9FM25)
  L-valine + 2-oxoglutarate = 3-methyl-2-oxobutanoate + L-glutamate [RHEA:24813]
  L-leucine + 2-oxoglutarate = 4-methyl-2-oxopentanoate + L-glutamate [RHEA:18321]
  L-isoleucine + 2-oxoglutarate = (S)-3-methyl-2-oxopentanoate + L-glutamate [RHEA:24801]
